A KEGG organism pathway
Organism: Caldilinea aerophila (Prokaryotes > Bacteria > Chloroflexota > Caldilinea)
Projected from a reference pathway through KEGG orthologs, so not all of it need apply to this organism.

[Reaction sequence 1 (genes listed for only part of it)]
1) 5-(2-Hydroxyethyl)-4-methylthiazole => 4-Methyl-5-(2-phosphooxyethyl)thiazole. Reaction R04448. No gene is listed for this step.
2) New starting compound: 4-Amino-5-hydroxymethyl-2-methylpyrimidine => 4-Amino-2-methyl-5-(phosphooxymethyl)pyrimidine. ATP + 4-Amino-5-hydroxymethyl-2-methylpyrimidine <=> ADP + 4-Amino-2-methyl-5-(phosphooxymethyl)pyrimidine (R03471, EC 2.7.1.49). Catalysed by hydroxymethylpyrimidine/phosphomethylpyrimidine kinase: thiD (CLDAP_22970).
3) 4-Amino-2-methyl-5-(phosphooxymethyl)pyrimidine => 4-Amino-5-hydroxymethyl-2-methylpyrimidine diphosphate. ATP + 4-Amino-2-methyl-5-(phosphooxymethyl)pyrimidine <=> ADP + 4-Amino-5-hydroxymethyl-2-methylpyrimidine diphosphate (R04509, EC 2.7.4.7). Catalysed by hydroxymethylpyrimidine/phosphomethylpyrimidine kinase: thiD.
4) 4-Amino-5-hydroxymethyl-2-methylpyrimidine diphosphate + 4-Methyl-5-(2-phosphooxyethyl)thiazole => Thiamin monophosphate. 4-Amino-5-hydroxymethyl-2-methylpyrimidine diphosphate + 4-Methyl-5-(2-phosphooxyethyl)thiazole <=> Diphosphate + Thiamin monophosphate (R03223, EC 2.5.1.3). Catalysed by thiamine-phosphate pyrophosphorylase: thiE (CLDAP_22990), thiE (CLDAP_23000).

[Further reactions]
  1-Deoxy-D-xylulose 5-phosphate + Iminoglycine + Thiocarboxy-[sulfur-carrier protein] => 2-[(2R,5Z)-2-Carboxy-4-methylthiazol-5(2H)-ylidene]ethyl phosphate. 1-Deoxy-D-xylulose 5-phosphate + Iminoglycine + Thiocarboxy-[sulfur-carrier protein] <=> 2-[(2R,5Z)-2-Carboxy-4-methylthiazol-5(2H)-ylidene]ethyl phosphate + Sulfur-carrier protein + 2 H2O (R10247, EC 2.8.1.10). Catalysed by thiazole synthase: thiG (CLDAP_23010).
  4-Amino-5-hydroxymethyl-2-methylpyrimidine diphosphate + 2-(2-Carboxy-4-methylthiazol-5-yl)ethyl phosphate => Thiamin monophosphate. 4-Amino-5-hydroxymethyl-2-methylpyrimidine diphosphate + 2-(2-Carboxy-4-methylthiazol-5-yl)ethyl phosphate <=> Thiamin monophosphate + Diphosphate + CO2 (R10712, EC 2.5.1.3). Catalysed by thiamine-phosphate pyrophosphorylase: thiE.
  Glycine => Iminoglycine. Glycine + Oxygen <=> Iminoglycine + Hydrogen peroxide (R07463, EC 1.4.3.19). Catalysed by glycine oxidase: thiO (CLDAP_23030).
  Thiamin monophosphate => Thiamine. Thiamin monophosphate + H2O <=> Thiamine + Orthophosphate (R02135, EC 3.1.3.1, 3.1.3.100). Catalysed by alkaline phosphatase: phoA (CLDAP_23780); ribosome biogenesis GTPase / thiamine phosphate phosphatase: engC (CLDAP_03520).
  Thiamine => Thiamin diphosphate. ATP + Thiamine <=> AMP + Thiamin diphosphate (R00619, EC 2.7.6.2). Catalysed by thiamine pyrophosphokinase: thiN (CLDAP_15510).
  Thiamin diphosphate => Thiamin monophosphate. Thiamin diphosphate + H2O <=> Thiamin monophosphate + Orthophosphate (R00615, EC 3.6.1.-). Catalysed by ribosome biogenesis GTPase / thiamine phosphate phosphatase: engC.
  Thiamin diphosphate => Thiamin triphosphate. Thiamin diphosphate + ADP <=> Thiamin triphosphate + AMP (R11319, EC 2.7.4.3). Catalysed by adenylate kinase: adk (CLDAP_03890).
  Thiamine => 4-Amino-5-hydroxymethyl-2-methylpyrimidine + 5-(2-Hydroxyethyl)-4-methylthiazole. Thiamine + H2O <=> 4-Amino-5-hydroxymethyl-2-methylpyrimidine + 5-(2-Hydroxyethyl)-4-methylthiazole + H+ (R02133, EC 3.5.99.2). Catalysed by thiaminase (transcriptional activator TenA): CLDAP_22980.
  4-Amino-5-aminomethyl-2-methylpyrimidine => 4-Amino-5-hydroxymethyl-2-methylpyrimidine. 4-Amino-5-aminomethyl-2-methylpyrimidine + H2O <=> 4-Amino-5-hydroxymethyl-2-methylpyrimidine + Ammonia (R09993, EC 3.5.99.2). Catalysed by thiaminase (transcriptional activator TenA): CLDAP_22980.
  [Enzyme]-cysteine + L-Cysteine => [Enzyme]-S-sulfanylcysteine. [Enzyme]-cysteine + L-Cysteine <=> [Enzyme]-S-sulfanylcysteine + L-Alanine (R07460, EC 2.8.1.7). Catalysed by cysteine desulfurase: iscS (CLDAP_22770).

The pathway described above: Thiamine metabolism - Caldilinea aerophila
KEGG pathway cap00730
Class: Metabolism > Metabolism of cofactors and vitamins
